Phosphatidylserine biosynthesis in Monopterus albus

Class: Phospholipid metabolism. Proteins placed by automatic annotation (unreviewed entries).

Member: L-serine-phosphatidylethanolamine phosphatidyltransferase (EC 2.7.8.29). Genes: ENSMALG00000011665.1 (A0A3Q3JIY7), ENSMALG00000013949.1 (A0A3Q3QTQ8)
  a 1,2-diacyl-sn-glycero-3-phosphoethanolamine + L-serine = a 1,2-diacyl-sn-glycero-3-phospho-L-serine + ethanolamine [RHEA:27606]
Member: L-serine-phosphatidylethanolamine phosphatidyltransferase (EC 2.7.8.29). Genes: ENSMALG00000014674.1 (A0A3Q3QVJ7)
  a 1,2-diacyl-sn-glycero-3-phosphoethanolamine + L-serine = a 1,2-diacyl-sn-glycero-3-phospho-L-serine + ethanolamine [RHEA:27606]
  1-(1Z-octadecenyl)-2-(5Z,8Z,11Z,14Z- eicosatetraenoyl)-sn-glycero-3-phosphoethanolamine + L-serine = 1-(1Z-octadecenyl)-2-(5Z,8Z,11Z,14Z-eicosatetraenoyl)-sn-glycero-3-phospho-L-serine + ethanolamine [RHEA:41604]
  1-(1Z-octadecenyl)-2-(4Z,7Z,10Z,13Z,16Z,19Z-docosahexaenoyl)-sn-glycero-3-phosphoethanolamine + L-serine = 1-(1Z-octadecenyl)-2-(4Z,7Z,10Z,13Z,16Z,19Z-docosahexaenoyl)-sn-glycero-3-phospho-L-serine + ethanolamine [RHEA:41496]
  1-hexadecanoyl-2-(4Z,7Z,10Z,13Z,16Z,19Z-docosahexaenoyl)-sn-glycero-3-phosphoethanolamine + L-serine = 1-hexadecanoyl-2-(4Z,7Z,10Z,13Z,16Z,19Z-docosahexaenoyl)-sn-glycero-3-phosphoserine + ethanolamine [RHEA:41488]
  1-octadecanoyl-2-(4Z,7Z,10Z,13Z,16Z,19Z-docosahexaenoyl)-sn-glycero-3-phosphoethanolamine + L-serine = 1-octadecanoyl-2-(4Z,7Z,10Z,13Z,16Z,19Z-docosahexaenoyl)-sn-glycero-3-phosphoserine + ethanolamine [RHEA:41492]
  1-octadecanoyl-2-(9Z-octadecenoyl)-sn-glycero-3-phosphoethanolamine + L-serine = 1-octadecanoyl-2-(9Z-octadecenoyl)-sn-glycero-3-phospho-L-serine + ethanolamine [RHEA:40795]
  1-hexadecanoyl-2-(9Z-octadecenoyl)-sn-glycero-3-phosphoethanolamine + L-serine = 1-hexadecanoyl-2-(9Z-octadecenoyl)-sn-glycero-3-phospho-L-serine + ethanolamine [RHEA:41484]
  1-(1Z-octadecenyl)-2-(9Z-octadecenoyl)-sn-glycero-3-phosphoethanolamine + L-serine = 1-(1Z-octadecenyl)-2-(9Z-octadecenoyl)-sn-glycero-3-phospho-L-serine + ethanolamine [RHEA:41600]
  1-octadecanoyl-2-(5Z,8Z,11Z,14Z)-eicosatetraenoyl-sn-glycero-3-phosphoethanolamine + L-serine = 1-octadecanoyl-2-(5Z,8Z,11Z,14Z)-eicosatetraenoyl-sn-glycero-3-phosphoserine + ethanolamine [RHEA:41500]
